Pathway: Lysosome - Flavobacterium capsici
KEGG pathway fcj04142
Organism: Flavobacterium capsici (Prokaryotes > Bacteria > Bacteroidota > Flavobacterium)
Derived from the reference map by orthology, which does not show that the pathway is active here.
Only part of this genome's gene assignments is listed here.
Class: Cellular Processes > Transport and catabolism

Lysosomes are membrane-delimited organelles in animal cells serving as the cell's main digestive compartment to which all sorts of macromolecules are delivered for degradation. They contain more than 40 hydrolases in an acidic environment (pH of about 5). After synthesis in the ER, lysosomal enzymes are decorated with mannose-6-phosphate residues, which are recognized by mannose-6-phosphate receptors in the trans-Golgi network. They are packaged into clathrin-coated vesicles and are transported to late endosomes. Substances for digestion are acquired by the lysosomes via a series of processes including endocytosis, phagocytosis, and autophagy.

## Genes
- RN605_01945: glycoside hydrolase family 30 beta sandwich domain-containing protein [K01201; EC 3.2.1.45]
- RN605_01950: glycoside hydrolase family 30 protein [K01201; EC 3.2.1.45]
